Carbohydrate-active enzymes of one genome, by CAZy family (JGI protein ids).
Glycoside Hydrolases (GH) in 93 proteins; GlycosylTransferases (GT) in 105 proteins; Polysaccharide Lyases (PL) in 6 proteins; Carbohydrate Esterases (CE) in 24 proteins; Auxiliary Activitys (AA) in 35 proteins; Carbohydrate-Binding Modules (CBM) in 26 proteins

GH2 (1): 361747
GH3 (1): 365166
GH5 (11): 189320; 342337; 443608; 127401; 354343; 307800; 372392; 131259; 313180; 389645; 299694
GH5+CBM13 (1): 431388
GH8 (1): 284528
GH9 (2): 433308; 379313
GH13 (3): 375465; 414351; 99197
GH13+GH133 (1): 438705
GH15 (2): 11925; 437310
GH16 (8): 363234; 419894; 379065; 406556; 323220; 298912; 388976; 285510
GH17 (3): 345098; 385540; 307550
GH18 (10): 423222; 298077; 304512; 306312; 328599; 447802; 297931; 425637; 352687; 436269
GH18+CBM5 (1): 431095
GH20 (6): 448289; 408659; 322640; 370999; 376207; 383410
GH27+CBM13 (1): 196163
GH28 (7): 46040; 189027; 387776; 36068; 28558; 391237; 420552
GH31 (3): 446139; 390559; 404210
GH35 (1): 333853
GH36 (1): 385394
GH37 (2): 367416; 392392
GH38 (1): 446591
GH47 (5): 109946; 372684; 372758; 417547; 298226
GH63 (1): 236999
GH65+CBMnc (1): 380529
GH72+CBM43 (2): 398550; 428493
GH81 (1): 310121
GH85 (1): 309116
GH89 (3): 427429; 430995; 336109
GH95 (1): 445403
GH134 (3): 365211; 332771; 365208
GHnc (5): 371635; 369829; 361818; 324452; 197680
GT1 (3): 361324; 340235; 173504
GT2 (24): 417649; 312143; 309552; 103052; 192276; 417018; 413550; 213795; 393986; 394407; 336232; 383457; 391349; 415379; 343424; 384633; 365775; 367536; 340228; 338972; 430302; 969; 369245; 297730
GT3 (2): 442585; 392226
GT4 (3): 364014; 406626; 362777
GT8 (4): 333013; 314161; 387729; 353694
GT10 (3): 377616; 360622; 445695
GT15 (3): 371682; 186524; 395414
GT17 (2): 308076; 366396
GT20 (9): 8948; 392691; 171177; 376504; 437487; 330197; 316803; 332859; 222638
GT21 (2): 375595; 417080
GT22 (4): 439982; 15013; 425086; 370221
GT24 (1): 441729
GT31 (2): 370161; 366963
GT31+GT32 (1): 373619
GT33 (1): 298288
GT34 (4): 379422; 438053; 369688; 391626
GT35 (1): 368468
GT39 (9): 21352; 421946; 420667; 314308; 383963; 426524; 444232; 307301; 439373
GT41 (1): 384155
GT47 (2): 219173; 366914
GT48 (2): 429348; 414547
GT49 (7): 314367; 415200; 362052; 449452; 310827; 366730; 358793
GT50 (1): 391941
GT57 (2): 371647; 308587
GT58 (1): 317699
GT59 (1): 99373
GT66 (1): 369002
GT71 (4): 300766; 372020; 366617; 373017
GT76 (1): 80020
GTnc (3): 383244; 379328; 369016
PL14 (3): 199732; 386452; 435569
PL38 (3): 313652; 312764; 374811
CE4 (22): 318617; 293686; 428185; 392781; 174677; 345163; 298861; 286591; 174662; 439698; 371209; 387848; 310716; 390598; 291636; 382005; 312009; 384430; 313012; 304137; 214901; 309259
CE9 (2): 298063; 409311
AA1 (5): 431121; 316196; 386865; 375421; 435718
AA3 (6): 445491; 375044; 406771; 378992; 296322; 382283
AA5 (4): 424141; 396713; 419573; 298370
AA11 (19): 391563; 383625; 447050; 358859; 322793; 408923; 448473; 298842; 447993; 443698; 352570; 362280; 374843; 327920; 416756; 364632; 440416; 376691; 362281
CBM5 (1): 289191
CBM5+CBM5 (3): 432421; 444422; 443993
CBM12 (3): 374169; 371758; 409917
CBM13+CBM13+CBM13+CBM13+CBM13+CBMnc+CBM13+CBMnc (1): 14917
CBM18 (2): 355520; 114958
CBM18+AA5 (1): 318129
CBM18+GH16 (1): 375511
CBM21 (2): 389628; 421440
CBM48 (3): 314646; 367472; 420779
CBM48+GH13 (1): 399508
CBM50 (1): 445138

Name of this entry: Dissophora ornata CBS 347.77 v1.0 (Disorn1).